Prolactin signaling pathway - Zalophus californianus (California sea lion)
KEGG pathway zca04917
Organism: Zalophus californianus (California sea lion) (Eukaryotes > Animals > Mammals > Carnivora)
The steps and any description are KEGG's general ones. This genome's genes are matched to them by orthology.
Class: Organismal Systems > Endocrine system

[Interactions and regulation (reference wiring, genes placed by orthology)]
- PRL activates PRLR.
- PRLR activates JAK2.
- JAK2 activates SHC1 group (SHC1, SHC2, SHC3, SHC4).
- SHC1 group activates SRC and GRB2.
- SRC activates PIK3CB group (PIK3CB, PIK3CA, PIK3CD, PIK3R3, PIK3R2, PIK3R1).
- PIK3CB group activates Phosphatidylinositol-3,4,5-trisphosphate.
- Phosphatidylinositol-3,4,5-trisphosphate activates AKT1/AKT3/AKT2.
- AKT1/AKT3/AKT2 inhibits FOXO3 by phosphorylation.
- FOXO3 induces expression of GALT/113911319 [galT].
- GRB2 activates SOS2/SOS1.
- SOS2/SOS1 activates HRAS/KRAS/NRAS.
- HRAS/KRAS/NRAS activates RAF1 and MAPK8/MAPK10/MAPK9.
- MAPK8/MAPK10/MAPK9 activates MAPK12 group (MAPK12, MAPK11, MAPK14, MAPK13).
- MAPK12 group activates MAPK1/MAPK3.
- MAPK1/MAPK3 indirectly activates FOS.
- FOS induces expression of CCND1.
- RAF1 activates MAP2K1/MAP2K2 by phosphorylation.
- RAF1 activates PIK3CB group.
- RAF1 activates Phosphatidylinositol-3,4,5-trisphosphate.
- AKT1/AKT3/AKT2 inhibits GSK3B by phosphorylation.
- GSK3B inhibits CCND1 by phosphorylation.
- MAP2K1/MAP2K2 activates MAPK1/MAPK3 by phosphorylation.
- JAK2 activates STAT1 group (STAT1, STAT3, STAT5B, 113939059 [STAT5A]).
- STAT1 group induces expression of CCND1, CISH, TNFSF11, ELF5, CSN2, LHCGR, ESR1/ESR2, IRF1, TH, PRLR, SLC2A2, GCK, CCND2 and INS.
- CISH inhibits PRLR.
- SOCS1 group (SOCS1, SOCS2, SOCS3, SOCS4, SOCS5, SOCS6, SOCS7) inhibits JAK2 and STAT1 group.
- TNFSF11 activates TNFRSF11A.
- TNFRSF11A indirectly activates NFKB1/RELA.
- NFKB1/RELA induces expression of CCND1.
- CGA/113936329 [LHB] activates LHCGR.
- LHCGR indirectly activates 113923407 [CYP17A].

[Genes]
- TH (113914758): tyrosine 3-monooxygenase isoform X1 [K00501; EC 1.14.16.2]
- 113923407: steroid 17-alpha-hydroxylase/17,20 lyase [K00512; EC 1.14.14.19, 1.14.14.32]
- PIK3CB (113917022): phosphatidylinositol 4,5-bisphosphate 3-kinase catalytic subunit beta isoform isoform X1 [K00922; EC 2.7.1.153]
- PIK3CA (113918898): phosphatidylinositol 4,5-bisphosphate 3-kinase catalytic subunit alpha isoform [K00922; EC 2.7.1.153]
- PIK3CD (113924761): phosphatidylinositol 4,5-bisphosphate 3-kinase catalytic subunit delta isoform isoform X1 [K00922; EC 2.7.1.153]
- 113911319: galactose-1-phosphate uridylyltransferase-like [K00965; EC 2.7.7.12]
- GALT (113934529): galactose-1-phosphate uridylyltransferase isoform X1 [K00965; EC 2.7.7.12]
- NFKB1 (113924266): nuclear factor NF-kappa-B p105 subunit isoform X1 [K02580]
- PIK3R3 (113911688): phosphatidylinositol 3-kinase regulatory subunit gamma isoform X1 [K02649]
- PIK3R2 (113917179): phosphatidylinositol 3-kinase regulatory subunit beta [K02649]
- PIK3R1 (113928897): phosphatidylinositol 3-kinase regulatory subunit alpha isoform X1 [K02649]
- HRAS (113914876): GTPase HRas isoform X1 [K02833]
- GSK3B (113918509): glycogen synthase kinase-3 beta isoform X1 [K03083; EC 2.7.11.26]
- SOS2 (113908972): son of sevenless homolog 2 isoform X1 [K03099]
- SOS1 (113937127): son of sevenless homolog 1 isoform X1 [K03099]
- LHCGR (113937134): lutropin-choriogonadotropic hormone receptor [K04248]
- GRB2 (113939579): growth factor receptor-bound protein 2 isoform X1 [K04364]
- RAF1 (113916244): RAF proto-oncogene serine/threonine-protein kinase isoform X1 [K04366; EC 2.7.11.1]
- MAP2K1 (113908979): dual specificity mitogen-activated protein kinase kinase 1 isoform X1 [K04368; EC 2.7.12.2]
- MAP2K2 (113917006): dual specificity mitogen-activated protein kinase kinase 2 isoform X1 [K04369; EC 2.7.12.2]
- MAPK1 (113912320): mitogen-activated protein kinase 1 [K04371; EC 2.7.11.24]
- MAPK3 (113933258): mitogen-activated protein kinase 3 [K04371; EC 2.7.11.24]
- FOS (113910278): proto-oncogene c-Fos [K04379]
- MAPK8 (113922602): mitogen-activated protein kinase 8 isoform X1 [K04440; EC 2.7.11.24]
- MAPK10 (113925863): mitogen-activated protein kinase 10 isoform X1 [K04440; EC 2.7.11.24]
- MAPK9 (113928769): mitogen-activated protein kinase 9 isoform X1 [K04440; EC 2.7.11.24]
- MAPK12 (113921975): mitogen-activated protein kinase 12 isoform X1 [K04441; EC 2.7.11.24]
- MAPK11 (113923113): mitogen-activated protein kinase 11 isoform X1 [K04441; EC 2.7.11.24]
- MAPK14 (113926549): mitogen-activated protein kinase 14 isoform X1 [K04441; EC 2.7.11.24]
- MAPK13 (113927499): mitogen-activated protein kinase 13 isoform X1 [K04441; EC 2.7.11.24]
- JAK2 (113934060): tyrosine-protein kinase JAK2 isoform X1 [K04447; EC 2.7.10.2]
- AKT1 (113910017): RAC-alpha serine/threonine-protein kinase isoform X1 [K04456; EC 2.7.11.1]
- AKT3 (113932035): RAC-gamma serine/threonine-protein kinase isoform X1 [K04456; EC 2.7.11.1]
- AKT2 (113935537): RAC-beta serine/threonine-protein kinase isoform X1 [K04456; EC 2.7.11.1]
- CCND1 (113914083): G1/S-specific cyclin-D1 [K04503]
- INS (113914580): insulin [K04526]
- STAT3 (113939486): signal transducer and activator of transcription 3 isoform X1 [K04692]
- SOCS1 (113932751): suppressor of cytokine signaling 1 [K04694]
- SOCS2 (113922515): suppressor of cytokine signaling 2 [K04695]
- SOCS3 (113939748): suppressor of cytokine signaling 3 [K04696]
- SOCS4 (113909623): suppressor of cytokine signaling 4 [K04697]
- SOCS5 (113937114): suppressor of cytokine signaling 5 [K04698]
- SOCS6 (113913297): suppressor of cytokine signaling 6 [K04699]
- SOCS7 (113939561): suppressor of cytokine signaling 7 isoform X1 [K04699]
- CISH (113918702): cytokine-inducible SH2-containing protein isoform X1 [K04701]
- RELA (113914948): transcription factor p65 [K04735]
- PRLR (113929136): prolactin receptor [K05081]
- TNFRSF11A (113913070): tumor necrosis factor receptor superfamily member 11A [K05147]
- PRL (113927678): prolactin isoform X1 [K05439]
- TNFSF11 (113920567): tumor necrosis factor ligand superfamily member 11 [K05473]
- SRC (113937725): proto-oncogene tyrosine-protein kinase Src isoform X2 [K05704; EC 2.7.10.2]
- SHC1 (113933024): SHC-transforming protein 1 isoform X1 [K06279]
- SLC2A2 (113918857): MFS transporter, SP family, solute carrier family 2 (facilitated glucose transporter), member 2 [K07593]
- KRAS (113921792): GTPase KRas isoform X1 [K07827]
- NRAS (113931879): GTPase NRas [K07828]
- 113936329: lutropin subunit beta [K08521]
- CGA (113927097): glycoprotein hormones alpha chain [K08522]
- ESR1 (113927528): estrogen receptor alpha [K08550]
- ESR2 (113910468): estrogen receptor beta [K08551]
- FOXO3 (113926366): forkhead box protein O3 [K09408]
- IRF1 (113929950): interferon regulatory factor 1 isoform X2 [K09444]
- CCND2 (113921399): G1/S-specific cyclin-D2 [K10151]
- STAT1 (113919574): signal transducer and activator of transcription 1-alpha/beta [K11220]
- 113939059: signal transducer and activator of transcription 5A [K11223]
- STAT5B (113939349): signal transducer and activator of transcription 5B [K11224]
- GCK (113911462): hexokinase-4 isoform X1 [K12407; EC 2.7.1.2]
- ELF5 (113913773): E74-like factor 5 [K17101]
- CSN2 (113925254): beta-casein [K17107]
- SHC2 (113917867): SHC-transforming protein 2 isoform X1 [K17447]
- SHC3 (113935041): SHC-transforming protein 3 isoform X1 [K17448]
- SHC4 (113909494): SHC-transforming protein 4 isoform X1 [K17449]
